Virion - Hepatitis viruses - Capsella rubella (pink shepherd's-purse)
KEGG pathway crb03272
Organism: Capsella rubella (pink shepherd's-purse) (Eukaryotes > Plants > Eudicots > Mustard family)
Derived from the reference map by orthology, which does not show that the pathway is active here.
Class: Genetic Information Processing > Information processing in viruses

Genes:
* 17882232: uncharacterized protein LOC17882232 [K01278; EC 3.4.14.5]
* 17899395: vacuolar-sorting protein BRO1 [K12200]
* 17894770: ESCRT-related protein CHMP1B [K12197]
* 17896805: ESCRT-related protein CHMP1B [K12197]
* 111830708: vacuolar protein sorting-associated protein 32 homolog 2-like isoform X1 [K12194]
* 17880430: vacuolar protein sorting-associated protein 32 homolog 2 [K12194]
* 17891691: vacuolar protein sorting-associated protein 32 homolog 1 [K12194]
* 17886031: charged multivesicular body protein 7 [K15053]
* 17889973: protein SUPPRESSOR OF K(+) TRANSPORT GROWTH DEFECT 1 [K12196]
* 17883541: protein ELC-like [K12183]
* 17888912: protein ELC-like [K12183]
* 17893490: protein ELC [K12183]
